Malonyl-CoA biosynthesis in Bacillus timonensis

Class: Lipid metabolism. Proteins placed by automatic annotation (unreviewed entries).

Sub-pathway: malonyl-CoA from acetyl-CoA
Step 1 of 1: biotin carboxylase (EC 6.3.4.14). Genes: accC (E1I69_15575, A0A4S3PQ05)
  N(6)-biotinyl-L-lysyl-[protein] + hydrogencarbonate + ATP = N(6)-carboxybiotinyl-L-lysyl-[protein] + ADP + phosphate + H(+) [RHEA:13501]
Step 1 of 1: acetyl-CoA carboxytransferase (EC 2.1.3.15). Genes: accA (E1I69_02665, A0A4S3PXW6), accD (E1I69_02670, A0A4S3Q025)
  N(6)-carboxybiotinyl-L-lysyl-[protein] + acetyl-CoA = N(6)-biotinyl-L-lysyl-[protein] + malonyl-CoA [RHEA:54728]
